One subsystem of EMBL GEMs Streptomyces kebangsaanensis SUK12, a genome-scale metabolic model of Streptomyces kebangsaanensis SUK12: 89 reactions and 99 genes.
The model file names no subsystems; reactions are grouped by the subsystem or pathway that their identifiers have in BiGG, VMH, KEGG or MetaCyc, so a group may be only a fragment of its pathway.

reaction | equation | compartment | EC | gene rule | PMID
S-Propane-1,2-diol facilitated transport | (S)-Propane-1,2-diol [extracellular space] <=> (S)-Propane-1,2-diol [cytosol] | several | - | WP_073952714.1 | -
2hh24dd hydratase | H2O + 2-Hydroxyhepta-2-4-dienedioate => 2,4-Dihydroxyhept-2-enedioate | cytosol | - | WP_073948486.1 | -
2,4-dihydroxyhept-2-ene-1,7-dioic acid aldolase | 2,4-Dihydroxyhept-2-enedioate => Pyruvate + Succinic semialdehyde | cytosol | 4.1.2.52 | - | -
Methylisocitrate lyase | Methylisocitrate <=> Pyruvate + Succinate | cytosol | 4.1.3.30 | WP_073949231.1 or WP_079189129.1 | -
5-dehydro-D-gluconate reductase | 5-Dehydro-D-gluconate + H+ + NADPH <=> D-Gluconate + NADP+ | cytosol | 1.1.1.69 | WP_073947816.1 | -
Gluconokinase | ATP + D-Gluconate => 6-Phospho-D-gluconate + ADP + H+ | cytosol | 2.7.1.12 | WP_073947520.1 | -
Arbutin 6-phosphate glucohydrolase | Arbutin 6-phosphate + H2O => D-Glucose 6-phosphate + Hydroquinone | cytosol | 3.2.1.86 | WP_073946661.1 or WP_073948410.1 or WP_073952890.1 | -
Phosphoglucomutase | D-Glucose 1-phosphate <=> D-Glucose 6-phosphate | cytosol | 5.4.2.5 | WP_073947793.1 or WP_073948686.1 or WP_073951649.1 | -
Alpha,alpha-trehalose-phosphate synthase (UDP-forming) | D-Glucose 6-phosphate + UDPglucose => H+ + Alpha,alpha'-Trehalose 6-phosphate + UDP | cytosol | 2.4.1.15 | WP_079189201.1 | -
Trehalose-6-phosphate hydrolase | H2O + Alpha,alpha'-Trehalose 6-phosphate => D-Glucose 6-phosphate + D-Glucose | cytosol | 3.2.1.93 | WP_073947760.1 | -
Xylose isomerase | D-Glucose <=> D-Fructose | cytosol | 5.3.1.5 | WP_073949819.1 | -
Hexokinase (D-fructose:ATP) | ATP + D-Fructose => ADP + D-Fructose 6-phosphate + H+ | cytosol | 2.7.1.4 | WP_073952437.1 | -
D-fructose 6-phosphate phosphatase | D-Fructose 6-phosphate + H2O => D-Fructose + Phosphate | cytosol | - | WP_073948876.1 | -
Mannose-6-phosphate isomerase | D-Mannose 6-phosphate <=> D-Fructose 6-phosphate | cytosol | 5.3.1.8 | WP_073948557.1 or WP_073949635.1 | -
Trehalose-phosphatase | H2O + Alpha,alpha'-Trehalose 6-phosphate => Phosphate + Trehalose | cytosol | 3.1.3.12 | WP_073950836.1 | -
Maltose trehalose isomerase | Trehalose <=> Maltose | cytosol | 5.4.99.16 | WP_073948728.1 or WP_073951468.1 | -
Amylomaltase (maltotriose) | Maltose + Maltotriose => D-Glucose + Maltotetraose | cytosol | 2.4.1.25 | WP_073948226.1 | -
Amylomaltase (maltotetraose) | Maltose + Maltotetraose => D-Glucose + Maltopentaose | cytosol | 2.4.1.25 | WP_073948226.1 | -
Amylomaltase (maltopentaose) | Maltose + Maltopentaose => D-Glucose + Maltohexaose | cytosol | 2.4.1.25 | WP_073948226.1 | -
Amylomaltase (maltohexaose) | Maltose + Maltohexaose => D-Glucose + Maltoheptaose | cytosol | 2.4.1.25 | WP_073948226.1 | -
Maltodextrin glucosidase (maltoheptaose) | H2O + Maltoheptaose => D-Glucose + Maltohexaose | cytosol | 3.2.1.20 | WP_073946005.1 | -
Maltodextrin glucosidase (maltohexaose) | H2O + Maltohexaose => D-Glucose + Maltopentaose | cytosol | 3.2.1.20 | WP_073946005.1 | -
Maltodextrin glucosidase (maltopentaose) | H2O + Maltopentaose => D-Glucose + Maltotetraose | cytosol | 3.2.1.74 | WP_073946005.1 | -
Maltodextrin glucosidase (maltotetraose) | H2O + Maltotetraose => D-Glucose + Maltotriose | cytosol | - | WP_073946005.1 | -
Maltodextrin glucosidase (maltotriose) | H2O + Maltotriose => D-Glucose + Maltose | cytosol | 3.2.1.20 | WP_073946005.1 | -
N-acetylmuramate 6-phosphate hydrolase | N-acetylmuramate 6-phosphate + H2O => N-Acetyl-D-glucosamine 6-phosphate + D-Lactate | cytosol | 4.2.1.126 | WP_073950819.1 | -
N-acetylglucosamine-6-phosphate deacetylase | N-Acetyl-D-glucosamine 6-phosphate + H2O => Acetate + D-Glucosamine 6-phosphate | cytosol | 3.5.1.25 | WP_073950842.1 | -
Glucosamine-6-phosphate deaminase | D-Glucosamine 6-phosphate + H2O => D-Fructose 6-phosphate + Ammonium | cytosol | 3.5.99.6 | WP_073946557.1 or WP_073952245.1 | -
N-acetylmannosamine 6-phosphate epimerase | N-Acetyl-D-mannosamine 6-phosphate <=> N-Acetyl-D-glucosamine 6-phosphate | cytosol | 5.1.3.9 | - | -
N-Acetylneuraminate lyase | N-Acetylneuraminate => N-Acetyl-D-mannosamine + Pyruvate | cytosol | 4.1.3.3 | - | -
N-acetyl-D-mannosamine kinase | N-Acetyl-D-mannosamine + ATP => N-Acetyl-D-mannosamine 6-phosphate + ADP + H+ | cytosol | 2.7.1.60 | - | -
Alcohol dehydrogenase (methanol) | Methanol + NAD+ <=> Formaldehyde + H+ + NADH | cytosol | 1.1.1.244 | WP_073952794.1 | -
Aldehyde dehydrogenase (phenylacetaldehyde, NAD) | H2O + NAD+ + Phenylacetaldehyde <=> 2 H+ + NADH + Phenylacetic acid | cytosol | 1.2.1.5 | WP_073950681.1 or WP_073952367.1 or WP_073952692.1 | -
Phenylacetate-CoA ligase | ATP + CoA + Phenylacetic acid => AMP + Phenylacetyl-CoA + Diphosphate | cytosol | 6.2.1.30 | WP_073947830.1 | -
Ring 1,2-phenylacetyl-CoA epoxidase (NADPH) | H+ + NADPH + O2 + Phenylacetyl-CoA => H2O + NADP+ + Ring 1,2-epoxyphenylacetyl-CoA | cytosol | - | - | -
Ring 1,2-epoxyphenylacetyl-CoA isomerase (oxepin-CoA forming) | Ring 1,2-epoxyphenylacetyl-CoA <=> 2-oxepin-2(3H)-ylideneacetyl-CoA | cytosol | - | WP_073947257.1 | -
Oxepin-CoA hydrolase/ 3-oxo-5,6-dehydrosuberyl-CoA semialdehyde dehydrogenase (NADP+) | 2-oxepin-2(3H)-ylideneacetyl-CoA + 2 H2O + NADP+ => 3-oxo-5,6-dehydrosuberyl-CoA + 2 H+ + NADPH | cytosol | - | - | -
3-oxo-5,6-dehydrosuberyl-CoA thiolase | 3-oxo-5,6-dehydrosuberyl-CoA + CoA => 2,3-dehydroadipyl-CoA + Acetyl-CoA | cytosol | 2.3.1.223 | WP_073947257.1 and WP_073947828.1 | -
2,3-dehydroadipyl-CoA hydratase | 2,3-dehydroadipyl-CoA + H2O <=> (3S)-3-Hydroxyadipyl-CoA | cytosol | 4.2.1.17 | WP_073947154.1 or WP_073947827.1 | -
3-hydroxyadipyl-CoA dehydrogenase (NAD+) | (3S)-3-Hydroxyadipyl-CoA + NAD+ <=> H+ + NADH + 3-Oxoadipyl-CoA | cytosol | 1.1.1.35 | WP_073950025.1 | -
Aldehyde dehydrogenase (propanal, NADP) | H2O + NADP+ + Propanal => 2 H+ + NADPH + Propionate (n-C3:0) | cytosol | - | WP_073949813.1 | -
Aldehyde dehydrogenase (butanal, NAD) | Butanal + H2O + NAD+ => Butyrate (n-C4:0) + 2 H+ + NADH | cytosol | - | WP_073945656.1 or WP_073947034.1 | -
Butyraldehyde:ferredoxin oxidoreductase | Butanal + H2O + Ferredoxin (oxidized form 4:2) <=> Butyrate (n-C4:0) + 3 H+ + Ferredoxin (reduced form 4:2) | cytosol | - | - | -
3-methyl-2-oxopentanoate dehydrogenase (ferredoxin) | (S)-3-Methyl-2-oxopentanoate + CoA + Ferredoxin (oxidized form 4:2) <=> CO2 + H+ + 2-Methylbutanoyl-CoA + Ferredoxin (reduced form 4:2) | cytosol | - | - | -
Allantoate amidohydrolase | Allantoate + 2 H+ + 2 H2O => CO2 + 2 Ammonium + (-)-Ureidoglycolate | cytosol | 3.5.3.9 | WP_073949592.1 | -
Arginine deiminase | L-Arginine + H2O => L-Citrulline + Ammonium | cytosol | 3.5.3.6 | WP_073945937.1 or WP_073949037.1 | -
L-ascorbate 6-phosphate lactonase | L-ascorbate-6-phosphate + H2O => 3-keto-L-gulonate-6-phosphate + H+ | cytosol | 3.1.1.- | WP_073945998.1 | -
3-keto-L-gulonate 6-phosphate decarboxylase | 3-keto-L-gulonate-6-phosphate + H+ => CO2 + L-Xylulose 5-phosphate | cytosol | 4.1.1.85 | - | -
L-xylulose 5-phosphate 3-epimerase | L-Xylulose 5-phosphate => L-Ribulose 5-phosphate | cytosol | 5.1.3.22 | WP_073951768.1 | -
L-ribulose-phosphate 4-epimerase | L-Ribulose 5-phosphate <=> D-Xylulose 5-phosphate | cytosol | 5.1.3.4 | WP_073951811.1 | -
6-phospho-beta-glucosidase | H2O + 6pgg c => D-Glucose 6-phosphate + D-Glucose | cytosol | - | WP_073946661.1 or WP_073948410.1 | -
3,5-cyclic-nucleotide phosphodiesterase | H2O + Cyclic diguanosine monophosphate => H+ + 5-Phosphoguanylyl(3->5)guanosine | cytosol | - | WP_073945812.1 or WP_073946572.1 or WP_073947731.1 or WP_073951622.1 or WP_073951932.1 or WP_079188943.1 or WP_079189344.1 | -
Cytidine hydrolase | Cytidine + H2O => Cytosine + D-Ribose | cytosol | 3.2.2.8 | WP_073945968.1 | -
Ribokinase | ATP + D-Ribose => ADP + H+ + Alpha-D-Ribose 5-phosphate | cytosol | 2.7.1.15 | WP_073945969.1 or WP_073946668.1 | -
Ribose 5-phosphate phosphatase | H2O + Alpha-D-Ribose 5-phosphate => Phosphate + D-Ribose | cytosol | - | WP_073948876.1 | -
D(-)-tartrate dehydratase | D-tartrate => H2O + Oxaloacetate | cytosol | 4.2.1.81 | WP_073946246.1 or WP_073948153.1 | -
Formyl-CoA Transferase | Formyl-CoA + Oxalate <=> Formate + Oxalyl-CoA | cytosol | 2.8.3.16 | WP_073948985.1 | -
Fructose-1-phosphate kinase | ATP + D-Fructose 1-phosphate => ADP + D-Fructose 1,6-bisphosphate + H+ | cytosol | 2.7.1.56 | WP_073949359.1 or WP_073950845.1 | -
A-galactosidase (melibiose) | H2O + Melibiose => D-Galactose + D-Glucose | cytosol | 3.2.1.22 | WP_073946005.1 | -
Galactokinase | ATP + D-Galactose <=> ADP + Alpha-D-Galactose 1-phosphate + H+ | cytosol | 2.7.1.6 | - | -
Glucarate dehydratase | D-Glucarate => 5-Dehydro-4-deoxy-D-glucarate + H2O | cytosol | 4.2.1.40 | WP_073946669.1 | -
5-dehydro-4-deoxyglucarate aldolase | 5-Dehydro-4-deoxy-D-glucarate => 2-Hydroxy-3-oxopropanoate + Pyruvate | cytosol | 4.1.2.20 | - | -
Hydroxypyruvate isomerase | Hydroxypyruvate <=> 2-Hydroxy-3-oxopropanoate | cytosol | 5.3.1.22 | - | -
Hydroxypyruvate reductase (NADH) | H+ + Hydroxypyruvate + NADH => (R)-Glycerate + NAD+ | cytosol | 1.1.1.81 | WP_073947044.1 | -
Ketoinositol reductase | Myo-Inositol + NADP+ <=> H+ + NADPH + 2-Inosose | cytosol | - | WP_073951763.1 or WP_073952710.1 | -
B-galactosidase | H2O + Lactose => D-Galactose + D-Glucose | cytosol | 3.2.1.23 | WP_073946008.1 | -
B-galactosidase | H2O + Lactose => D-Galactose + D-Glucose | periplasm | 3.2.1.23 | WP_079189345.1 | -
Lactaldehyde dehydrogenase | H2O + L-Lactaldehyde + NAD+ => 2 H+ + L-Lactate + NADH | cytosol | 1.2.1.22 | WP_073945656.1 or WP_073947034.1 or WP_073949813.1 | -
Methylmalonyl-CoA mutase | Succinyl-CoA => (S)-Methylmalonyl-CoA | cytosol | - | WP_073948006.1 | -
Methylmalonyl-CoA epimerase | (R)-Methylmalonyl-CoA <=> (S)-Methylmalonyl-CoA | cytosol | 5.1.99.1 | WP_073946319.1 or WP_073948753.1 | -
Methylmalonyl-CoA mutase | Succinyl-CoA => (R)-Methylmalonyl-CoA | cytosol | 5.4.99.2 | WP_073948006.1 or WP_073950517.1 or (WP_073945805.1 and WP_073949261.1) | -
Phosphoglycolate phosphatase | 2-Phosphoglycolate + H2O => Glycolate + Phosphate | cytosol | 3.1.3.18 | WP_073946381.1 or WP_073947498.1 or WP_073948548.1 or WP_073952083.1 | -
Glycolate oxidase | Glycolate + Ubiquinone-8 => Glyoxylate + Ubiquinol-8 | cytosol | - | WP_073946161.1 | -
Glycolate oxidase | Glycolate + Menaquinone 8 => Glyoxylate + Menaquinol 8 | cytosol | - | WP_073946161.1 | -
Glycolate oxidase | 2-Demethylmenaquinone 8 + Glycolate => 2-Demethylmenaquinol 8 + Glyoxylate | cytosol | - | WP_073946161.1 | -
Phosphomannomutase | D-Mannose 1-phosphate <=> D-Mannose 6-phosphate | cytosol | 5.4.2.8 | WP_073945659.1 or WP_073948309.1 or WP_073948557.1 or WP_073949690.1 | -
Mannose 6-phosphate phosphatase | H2O + D-Mannose 6-phosphate => D-Mannose + Phosphate | cytosol | - | WP_073948876.1 or WP_073948931.1 | -
Hexokinase (D-mannose:ATP) | ATP + D-Mannose => ADP + H+ + D-Mannose 6-phosphate | cytosol | 2.7.1.7 | - | -
Phosphopentomutase 2 (deoxyribose) | 2-Deoxy-D-ribose 1-phosphate <=> 2-Deoxy-D-ribose 5-phosphate | cytosol | 5.4.2.7 | - | -
Deoxyribose-phosphate aldolase | 2-Deoxy-D-ribose 5-phosphate => Acetaldehyde + Glyceraldehyde 3-phosphate | cytosol | 4.1.2.4 | WP_073945657.1 or WP_073946407.1 | -
Aldehyde dehydrogenase (acetaldehyde, NAD) | Acetaldehyde + H2O + NAD+ => Acetate + 2 H+ + NADH | cytosol | 1.2.1.5 | WP_073945655.1 or WP_073945656.1 or WP_073947034.1 or WP_073947829.1 or WP_073949813.1 or WP_073952367.1 or WP_073952692.1 | -
Aldehyde dehydrogenase (acetaldehyde, NADP) | Acetaldehyde + H2O + NADP+ => Acetate + 2 H+ + NADPH | cytosol | 1.2.1.5 | WP_073949813.1 | -
Alpha,alpha-trehalase (periplasm) | H2O + Trehalose => 2 D-Glucose | periplasm | 3.2.1.28 | - | -
UDPglucose 4-epimerase | UDPglucose <=> UDPgalactose | cytosol | 5.1.3.2 | WP_073947146.1 or WP_073947233.1 or WP_073947887.1 or WP_073949468.1 or WP_073950122.1 or WP_073951647.1 or WP_073952084.1 or WP_073952383.1 | -
Uridine hydrolase | H2O + Uridine => D-Ribose + Uracil | cytosol | 3.2.2.3 | WP_073945968.1 | -
Xylose isomerase | D-Xylose <=> D-Xylulose | cytosol | 5.3.1.5 | WP_073949819.1 | -
Xylulokinase | ATP + D-Xylulose => ADP + H+ + D-Xylulose 5-phosphate | cytosol | 2.7.1.17 | WP_073949817.1 | -
Glycerol-3-phosphatase | Glycerol 3-phosphate + H2O => Glycerol + Phosphate | cytosol | 3.1.3.21 | WP_073948876.1 or WP_073951905.1 | -
Glycerol kinase | ATP + Glycerol => ADP + Glycerol 3-phosphate + H+ | cytosol | 2.7.1.30 | WP_073947129.1 or WP_073947502.1 | -

Genes: WP_073952714.1, WP_073948486.1, WP_073947816.1, WP_073946661.1, WP_073948410.1, WP_073952890.1, WP_073950819.1, WP_073950842.1, WP_073952794.1, WP_073950681.1, WP_073952367.1, WP_073952692.1, WP_073945655.1, WP_073945656.1, WP_073947034.1, WP_073947829.1, WP_073949813.1, WP_073949592.1, WP_073948226.1, WP_073945937.1, WP_073949037.1, WP_073945998.1, WP_073945812.1, WP_073946572.1, WP_073947731.1, WP_073951622.1, WP_073951932.1, WP_079188943.1, WP_079189344.1, WP_073945968.1, WP_073947154.1, WP_073947827.1, WP_073945657.1, WP_073946407.1, WP_073946246.1, WP_073948153.1, WP_073948876.1, WP_073948985.1, WP_073949359.1, WP_073950845.1, WP_073951905.1, WP_073946557.1, WP_073952245.1, WP_073946005.1, WP_073946669.1, WP_073946161.1, WP_073947129.1, WP_073947502.1, WP_073947520.1, WP_073950025.1, WP_073952437.1, WP_073947044.1, WP_073951763.1, WP_073952710.1, WP_073946008.1, WP_079189345.1, WP_073948557.1, WP_073949635.1, WP_073949231.1, WP_079189129.1, WP_073946319.1, WP_073948753.1, WP_073948006.1, WP_073950517.1, WP_073945805.1, WP_073949261.1, WP_073948931.1, WP_073948728.1, WP_073951468.1, WP_073947257.1, WP_073947828.1, WP_073947830.1, WP_073946381.1, WP_073947498.1, WP_073948548.1, WP_073952083.1, WP_073947793.1, WP_073948686.1, WP_073951649.1, WP_073945659.1, WP_073948309.1, WP_073949690.1, WP_073945969.1, WP_073946668.1, WP_073951811.1, WP_073947760.1, WP_073950836.1, WP_079189201.1, WP_073947146.1, WP_073947233.1, WP_073947887.1, WP_073949468.1, WP_073950122.1, WP_073951647.1, WP_073952084.1, WP_073952383.1, WP_073951768.1, WP_073949819.1, WP_073949817.1

Subsystem: Alternate Carbon Metabolism